EMBL GEMs Desulfosporosinus acididurans M1: Methionine Metabolism
Organism: Desulfosporosinus acididurans M1
12 reactions and 9 genes.
The model file names no subsystems; reactions are grouped by the subsystem or pathway that their identifiers have in BiGG, VMH, KEGG or MetaCyc, so a group may be only a fragment of its pathway.

- Acetyl-CoA + L-Homoserine ⇌ CoA + O Acetyl L homoserine in the cytosol. Homoserine O trans acetylase (EC 2.3.1.31), encoded by WP_047811824.1 or WP_047811825.1.
- Hydrogen sulfide + O Acetyl L homoserine → Acetate + H+ + L-Homocysteine in the cytosol. O acetylhomoserine  thiol  lyase (EC 2.5.1.49), encoded by WP_047811824.1.
- S-Adenosyl-L-homocysteine + H2O ⇌ Adenosine + L-Homocysteine in the cytosol. Adenosylhomocysteinase (EC 3.3.1.1), encoded by WP_047810576.1.
- L-Homocysteine + L-Serine → L-Cystathionine + H2O in the cytosol. Cystathionine beta synthase (EC 4.2.1.22), encoded by WP_047811914.1.
- L-Cystathionine + H2O → L-Homocysteine + Ammonium + Pyruvate in the cytosol. Cystathionine b-lyase (EC 4.4.1.8), no gene assigned.
- 5-Methyltetrahydrofolate + L-Homocysteine → H+ + L-Methionine + 5,6,7,8-Tetrahydrofolate in the cytosol. Methionine synthase (EC 2.1.1.13), encoded by WP_047808035.1 or WP_047808501.1 or WP_047810140.1.
- ATP + H2O + L-Methionine → S-Adenosyl-L-methionine + Phosphate + Diphosphate in the cytosol. Methionine adenosyltransferase (EC 2.5.1.6), encoded by WP_047811090.1.
- S-Adenosyl-L-methionine + Cytosine ⇌ S-Adenosyl-L-homocysteine + H+ + 5-Methylcytosine in the cytosol. Cytosine 5 methyltransferase (EC 2.1.1.37), no gene assigned.
- H2O + L-Methionine → 2-Oxobutanoate + Ammonium + Methanethiol in the cytosol. Methionine g lyase (EC 4.4.1.11), encoded by WP_047808083.1.
- 5-Methyltetrahydrofolate + L-Homocysteine → L-Methionine + 5,6,7,8-Tetrahydrofolate in the cytosol. METS (EC 2.1.1.13), encoded by WP_047808035.1.
- L-Homoserine + Succinyl-CoA → CoA + O-Succinyl-L-homoserine in the cytosol. Homoserine O-succinyltransferase (EC 2.3.1.46), encoded by WP_047811825.1.
- Hydrogen sulfide + O-Succinyl-L-homoserine → H+ + L-Homocysteine + Succinate in the cytosol. O-succinylhomoserine lyase (H2S) (EC 2.5.1.48), encoded by WP_047811824.1.

Genes: WP_047810576.1, WP_047811824.1, WP_047811914.1, WP_047811825.1, WP_047811090.1, WP_047808083.1, WP_047808035.1, WP_047808501.1, WP_047810140.1